Retinol metabolism in Chanos chanos

Class: Cofactor metabolism. Proteins placed by automatic annotation (unreviewed entries).

Member: NADP-retinol dehydrogenase (EC 1.1.1.300). Genes: rdh10a (A0A6J2V268), rdh10b (A0A6J2VCX7)
  all-trans-retinol + NADP(+) = all-trans-retinal + NADPH + H(+) [RHEA:25033]
